MapMan bin: RNA processing > pre-RNA splicing > U2-type-intron-specific major spliceosome > U4/U6 small nuclear ribonucleoprotein particle (snRNP)
Species: Zea mays
Database: MapMan bin assignment (MapMan store resource 537)
Identifier: 16.1.1.3
Parent bin: RNA processing > pre-RNA splicing > U2-type-intron-specific major spliceosome
Child terms with annotated genes: RNA processing > pre-RNA splicing > U2-type-intron-specific major spliceosome > U4/U6 small nuclear ribonucleoprotein particle (snRNP) > protein factor (PRPF3) (2); RNA processing > pre-RNA splicing > U2-type-intron-specific major spliceosome > U4/U6 small nuclear ribonucleoprotein particle (snRNP) > protein factor (PRPF4) (1); RNA processing > pre-RNA splicing > U2-type-intron-specific major spliceosome > U4/U6 small nuclear ribonucleoprotein particle (snRNP) > protein factor (PRPF31) (1); RNA processing > pre-RNA splicing > U2-type-intron-specific major spliceosome > U4/U6 small nuclear ribonucleoprotein particle (snRNP) > protein factor (NHP2L1/SNU13) (11)

RNA processing > pre-RNA splicing > U2-type-intron-specific major spliceosome > U4/U6 small nuclear ribonucleoprotein particle (snRNP) > protein factor (PRPF3) (2):
- LOC100217215 (Pre-mRNA-splicing factor 3)
- LOC100279564 (Pre-mRNA-splicing factor 3)

RNA processing > pre-RNA splicing > U2-type-intron-specific major spliceosome > U4/U6 small nuclear ribonucleoprotein particle (snRNP) > protein factor (PRPF4) (1):
- LOC100279862 (uncharacterized LOC100279862)

RNA processing > pre-RNA splicing > U2-type-intron-specific major spliceosome > U4/U6 small nuclear ribonucleoprotein particle (snRNP) > protein factor (PRPF31) (1):
- LOC100194058 (pre-mRNA processing ribonucleoprotein binding region-containing protein)

RNA processing > pre-RNA splicing > U2-type-intron-specific major spliceosome > U4/U6 small nuclear ribonucleoprotein particle (snRNP) > protein factor (NHP2L1/SNU13) (11):
- LOC100193012 (uncharacterized LOC100193012)
- LOC100303837 (NHP2-like protein 1)
- LOC100383935 (uncharacterized LOC100383935)
- LOC103630317 (NHP2-like protein 1)
- LOC103633413 (uncharacterized LOC103633413)
- LOC103652757 (NHP2-like protein 1)
- LOC109944832 (NHP2-like protein 1)
- LOC109945944 (NHP2-like protein 1)
- Zm00001d026552
- Zm00001d037504
- Zm00001d042113
